# Chromatin organisation > nucleosome remodeling > SWR1 chromatin remodeling complex > component ARP6

Organism: Triticum aestivum
Source: MapMan bin assignment (PLAZA 5.0)

Genes assigned to this bin (4):
LOC123191085, LOC123055252, LOC123047451, LOC123138774

Identifier: 12.4.4.4
Parent bin: Chromatin organisation > nucleosome remodeling > SWR1 chromatin remodeling complex
